A KEGG organism pathway
Organism: Thermovibrio ammonificans (Prokaryotes > Bacteria > Aquificota > Thermovibrio)
Genes are placed on KEGG's reference pathway by orthology. The organism may not use every step.

## Reactions
- L-Tyrosine => L-Tyrosyl-tRNA(Tyr). ATP + L-Tyrosine + tRNA(Tyr) <=> AMP + Diphosphate + L-Tyrosyl-tRNA(Tyr) (R02918, EC 6.1.1.1). Catalysed by tyrosyl-tRNA synthetase: Theam_1005.
- L-Alanine => L-Alanyl-tRNA. ATP + L-Alanine + tRNA(Ala) <=> AMP + Diphosphate + L-Alanyl-tRNA (R03038, EC 6.1.1.7). Catalysed by alanyl-tRNA synthetase: Theam_1682.
- L-Arginine => L-Arginyl-tRNA(Arg). ATP + L-Arginine + tRNA(Arg) <=> AMP + Diphosphate + L-Arginyl-tRNA(Arg) (R03646, EC 6.1.1.19). Catalysed by arginyl-tRNA synthetase: Theam_1115.
- L-Asparaginyl-tRNA(Asn) => L-Aspartyl-tRNA(Asn). L-Asparaginyl-tRNA(Asn) + L-Glutamate + Orthophosphate + ADP <=> L-Aspartyl-tRNA(Asn) + L-Glutamine + ATP + H2O (R04212, EC 6.3.5.6). Catalysed by aspartyl-tRNA(Asn)/glutamyl-tRNA(Gln) amidotransferase subunit A: Theam_1647; aspartyl-tRNA(Asn)/glutamyl-tRNA(Gln) amidotransferase subunit B: Theam_1138; aspartyl-tRNA(Asn)/glutamyl-tRNA(Gln) amidotransferase subunit C: Theam_1648.
- L-Cysteine => L-Cysteinyl-tRNA(Cys). ATP + L-Cysteine + tRNA(Cys) <=> AMP + Diphosphate + L-Cysteinyl-tRNA(Cys) (R03650, EC 6.1.1.16). Catalysed by cysteinyl-tRNA synthetase: Theam_1520.
- L-Glutamate => L-Glutamyl-tRNA(Gln). ATP + L-Glutamate + tRNA(Gln) <=> AMP + Diphosphate + L-Glutamyl-tRNA(Gln) (R03651, EC 6.1.1.24). Catalysed by nondiscriminating glutamyl-tRNA synthetase: Theam_0502.
- Glutaminyl-tRNA => L-Glutamyl-tRNA(Gln). Glutaminyl-tRNA + L-Glutamate + Orthophosphate + ADP <=> L-Glutamyl-tRNA(Gln) + L-Glutamine + ATP + H2O (R03905, EC 6.3.5.7). Catalysed by aspartyl-tRNA(Asn)/glutamyl-tRNA(Gln) amidotransferase subunit A: Theam_1647; aspartyl-tRNA(Asn)/glutamyl-tRNA(Gln) amidotransferase subunit B: Theam_1138; aspartyl-tRNA(Asn)/glutamyl-tRNA(Gln) amidotransferase subunit C: Theam_1648.
- Glycine => Glycyl-tRNA(Gly). ATP + Glycine + tRNA(Gly) <=> AMP + Diphosphate + Glycyl-tRNA(Gly) (R03654, EC 6.1.1.14). Catalysed by glycyl-tRNA synthetase alpha chain: Theam_1629; glycyl-tRNA synthetase beta chain: Theam_1628.
- L-Histidine => L-Histidyl-tRNA(His). ATP + L-Histidine + tRNA(His) <=> AMP + Diphosphate + L-Histidyl-tRNA(His) (R03655, EC 6.1.1.21). Catalysed by histidyl-tRNA synthetase: Theam_0570.
- L-Isoleucine => L-Isoleucyl-tRNA(Ile). ATP + L-Isoleucine + tRNA(Ile) <=> AMP + Diphosphate + L-Isoleucyl-tRNA(Ile) (R03656, EC 6.1.1.5). Catalysed by isoleucyl-tRNA synthetase: Theam_0642.
- L-Leucine => L-Leucyl-tRNA. ATP + L-Leucine + tRNA(Leu) <=> AMP + Diphosphate + L-Leucyl-tRNA (R03657, EC 6.1.1.4). Catalysed by leucyl-tRNA synthetase: Theam_1356.
- L-Lysine => L-Lysyl-tRNA. ATP + L-Lysine + tRNA(Lys) <=> AMP + Diphosphate + L-Lysyl-tRNA (R03658, EC 6.1.1.6). Catalysed by lysyl-tRNA synthetase, class II: Theam_1008.
- L-Methionine => L-Methionyl-tRNA. ATP + L-Methionine + tRNA(Met) <=> AMP + Diphosphate + L-Methionyl-tRNA (R03659, EC 6.1.1.10). Catalysed by methionyl-tRNA synthetase: Theam_1247.
- L-Methionyl-tRNA + 10-Formyltetrahydrofolate <=> Tetrahydrofolate + N-Formylmethionyl-tRNA (R03940, EC 2.1.2.9). Catalysed by methionyl-tRNA formyltransferase: Theam_0215.
- L-Phenylalanine => L-Phenylalanyl-tRNA(Phe). ATP + L-Phenylalanine + tRNA(Phe) <=> AMP + Diphosphate + L-Phenylalanyl-tRNA(Phe) (R03660, EC 6.1.1.20). Catalysed by phenylalanyl-tRNA synthetase alpha chain: Theam_1203; phenylalanyl-tRNA synthetase beta chain: Theam_1204.
- L-Proline => L-Prolyl-tRNA(Pro). ATP + L-Proline + tRNA(Pro) <=> AMP + Diphosphate + L-Prolyl-tRNA(Pro) (R03661, EC 6.1.1.15). Catalysed by prolyl-tRNA synthetase: Theam_0004.
- L-Serine => L-Seryl-tRNA(Ser). ATP + L-Serine + tRNA(Ser) <=> AMP + Diphosphate + L-Seryl-tRNA(Ser) (R03662, EC 6.1.1.11). Catalysed by seryl-tRNA synthetase: Theam_1142.
- L-Threonine => L-Threonyl-tRNA(Thr). ATP + L-Threonine + tRNA(Thr) <=> AMP + Diphosphate + L-Threonyl-tRNA(Thr) (R03663, EC 6.1.1.3). Catalysed by threonyl-tRNA synthetase: Theam_1177.
- L-Tryptophan => L-Tryptophanyl-tRNA(Trp). ATP + L-Tryptophan + tRNA(Trp) <=> AMP + Diphosphate + L-Tryptophanyl-tRNA(Trp) (R03664, EC 6.1.1.2). Catalysed by tryptophanyl-tRNA synthetase: Theam_1168.
- L-Valine => L-Valyl-tRNA(Val). ATP + L-Valine + tRNA(Val) <=> AMP + Diphosphate + L-Valyl-tRNA(Val) (R03665, EC 6.1.1.9). Catalysed by valyl-tRNA synthetase: Theam_1676.
- L-Aspartate => L-Aspartyl-tRNA(Asp). tRNA(Asp) + L-Aspartate + ATP <=> L-Aspartyl-tRNA(Asp) + Diphosphate + AMP (R05577, EC 6.1.1.12). Catalysed by aspartyl-tRNA synthetase: Theam_0661.
- L-Glutamate => L-Glutamyl-tRNA(Glu). tRNA(Glu) + L-Glutamate + ATP <=> L-Glutamyl-tRNA(Glu) + Diphosphate + AMP (R05578, EC 6.1.1.24). Catalysed by nondiscriminating glutamyl-tRNA synthetase: Theam_0502.
- L-Serine => L-Seryl-tRNA(Sec). ATP + L-Serine + tRNA(Sec) <=> AMP + Diphosphate + L-Seryl-tRNA(Sec) (R08218, EC 6.1.1.11). Catalysed by seryl-tRNA synthetase: Theam_1142.
- L-Seryl-tRNA(Sec) => L-Selenocysteinyl-tRNA(Sec). L-Seryl-tRNA(Sec) + Selenophosphoric acid <=> L-Selenocysteinyl-tRNA(Sec) + Orthophosphate (R08219, EC 2.9.1.1). Catalysed by L-seryl-tRNA(Ser) seleniumtransferase: Theam_0746.

## Other genes on the map
- Theam_R0027: tRNA-Ala [K14218]
- Theam_R0053: tRNA-Ala [K14218]
- Theam_R0020: tRNA-Ala [K14218]
- Theam_R0039: tRNA-Arg [K14219]
- Theam_R0042: tRNA-Arg [K14219]
- Theam_R0024: tRNA-Arg [K14219]
- Theam_R0057: tRNA-Arg [K14219]
- Theam_R0001: tRNA-Asn [K14220]
- Theam_R0003: tRNA-Asp [K14221]
- Theam_R0045: tRNA-Cys [K14222]
- Theam_R0049: tRNA-Gln [K14223]
- Theam_R0021: tRNA-Glu [K14224]
- Theam_R0008: tRNA-Glu [K14224]
- Theam_R0009: tRNA-Gly [K14225]
- Theam_R0046: tRNA-Gly [K14225]
- Theam_R0050: tRNA-Gly [K14225]
- Theam_R0056: tRNA-Gly [K14225]
- Theam_R0048: tRNA-His [K14226]
- Theam_R0028: tRNA-Ile [K14227]
- Theam_R0052: tRNA-Ile [K14227]
- Theam_R0014: tRNA-Leu [K14228]
- Theam_R0031: tRNA-Leu [K14228]
- Theam_R0047: tRNA-Leu [K14228]
- Theam_R0030: tRNA-Leu [K14228]
- Theam_R0017: tRNA-Leu [K14228]
- Theam_R0034: tRNA-Lys [K14229]
- Theam_R0022: tRNA-Lys [K14229]
- Theam_R0037: tRNA-Met [K14230]
- Theam_R0010: tRNA-Met [K14230]
- Theam_R0019: tRNA-Met [K14230]
- Theam_R0013: tRNA-Phe [K14231]
- Theam_R0038: tRNA-Pro [K14232]
- Theam_R0041: tRNA-Pro [K14232]
- Theam_R0023: tRNA-Pro [K14232]
- Theam_R0015: tRNA-Ser [K14233]
- Theam_R0035: tRNA-Ser [K14233]
- Theam_R0033: tRNA-Ser [K14233]
- Theam_R0058: tRNA-Ser [K14233]
- Theam_R0036: tRNA-Thr [K14234]
- Theam_R0012: tRNA-Thr [K14234]
- Theam_R0044: tRNA-Thr [K14234]
- Theam_R0043: tRNA-Trp [K14235]
- Theam_R0011: tRNA-Tyr [K14236]
- Theam_R0018: tRNA-Val [K14237]
- Theam_R0002: tRNA-Val [K14237]
- Theam_R0040: tRNA-Sec [K14238]

Name of this pathway: Aminoacyl-tRNA biosynthesis - Thermovibrio ammonificans
KEGG pathway tam00970
Class: Genetic Information Processing > Translation
